EMBL GEMs Polaribacter vadi LPB0003: TCA cycle
Organism: Polaribacter vadi LPB0003
3 reactions and 4 genes.
The model file names no subsystems; reactions are grouped by the subsystem or pathway that their identifiers have in BiGG, VMH, KEGG or MetaCyc, so a group may be only a fragment of its pathway.

1. Pyruvate carboxylase (PC), EC 6.4.1.1
   ATP + Bicarbonate + Pyruvate -> ADP + H+ + Oxaloacetate + Phosphate  (cytosol)
   Genes: WP_065319834.1

2. Pyruvate dehydrogenase (dihydrolipoamide dehydrogenase) reversible (PDHcr), EC 1.8.1.4
   NAD+ + Dihydrolipoamide -> H+ + NADH + Lipoamide  (cytosol)
   Genes: WP_065317635.1 or WP_065320687.1

3. Oxoglutarate dehydrogenase (lipoamide) (AKGDa), EC 1.2.4.2
   2-Oxoglutarate + H+ + Lipoamide <-> CO2 + S Succinyldihydrolipoamide  (cytosol)
   Genes: WP_065320143.1